Pathway: Various types of N-glycan biosynthesis - Medicago truncatula (barrel medic)
KEGG pathway mtr00513
Organism: Medicago truncatula (barrel medic) (Eukaryotes > Plants > Eudicots > Pea family)
Derived from the reference map by orthology, which does not show that the pathway is active here.
Class: Metabolism > Glycan biosynthesis and metabolism

Reactions:
  (Glc)3 (GlcNAc)2 (Man)9 (PP-Dol)1 + Protein asparagine => Dolichyl diphosphate + (Glc)3 (GlcNAc)2 (Man)9 (Asn)1. Protein asparagine + G00008 <=> Dolichyl diphosphate + G00009 (R05976, EC 2.4.99.18). Catalysed by dolichyl-diphosphooligosaccharide---protein glycosyltransferase: 11417285, 11419582; dolichyl-diphosphooligosaccharide---protein glycosyltransferase subunit 1 (ribophorin I): 11419421, 11422511; dolichyl-diphosphooligosaccharide---protein glycosyltransferase subunit 2 (ribophorin II): 25484247; dolichyl-diphosphooligosaccharide---protein glycosyltransferase subunit DAD1/OST2: 11421886, 11430971; dolichyl-diphosphooligosaccharide---protein glycosyltransferase subunit DDOST/WBP1: 25492724; dolichyl-diphosphooligosaccharide---protein glycosyltransferase subunit MAGT1/TUSC3: 25485242; oligosaccharyltransferase complex subunit OSTC: 11441160; transmembrane protein 258: 112421021.
  (GlcNAc)2 (Man)9 (Asn)1 => (GlcNAc)2 (Man)8 (Asn)1. H2O + G00011 <=> D-Mannose + G10694 (R06722, EC 3.2.1.209). Catalysed by endoplasmic reticulum Man9GlcNAc2 1,2-alpha-mannosidase: 11438869.
  (GlcNAc)2 (Man)8 (Asn)1 => (GlcNAc)2 (Man)5 (Asn)1. G10694 + 3 H2O <=> G00012 + 3 D-Mannose (R12479, EC 3.2.1.113). Catalysed by mannosyl-oligosaccharide alpha-1,2-mannosidase: 11438644, 120575730, 25491240.
  (GlcNAc)2 (Man)5 (Asn)1 => (GlcNAc)3 (Man)5 (Asn)1. UDP-N-acetyl-D-glucosamine + G00012 <=> UDP + G00013 (R05983, EC 2.4.1.101). Catalysed by alpha-1,3-mannosyl-glycoprotein beta-1,2-N-acetylglucosaminyltransferase: 11428168.
  (GlcNAc)3 (Man)5 (Asn)1 => (GlcNAc)3 (Man)3 (Asn)1. G00013 + 2 H2O <=> G00014 + 2 alpha-D-Mannose (R05984, EC 3.2.1.114). Catalysed by alpha-mannosidase II: 11439146.
  (GlcNAc)3 (Man)3 (Asn)1 => (GlcNAc)4 (Man)3 (Asn)1. UDP-N-acetyl-D-glucosamine + G00014 <=> UDP + G00015 (R05985, EC 2.4.1.143). Catalysed by alpha-1,6-mannosyl-glycoprotein beta-1,2-N-acetylglucosaminyltransferase: 25483041.
  (GlcNAc)4 (Man)3 (Asn)1 => (GlcNAc)4 (Man)3 (Xyl)1 (Asn)1. UDP-D-xylose + G00015 <=> UDP + G00179 (R06016, EC 2.4.2.38). Catalysed by glycoprotein 2-beta-D-xylosyltransferase: 11424626.
  (GlcNAc)4 (Man)3 (Xyl)1 (Asn)1 => (GlcNAc)4 (LFuc)1 (Man)3 (Xyl)1 (Asn)1. GDP-L-fucose + G00179 <=> GDP + G13056 (R09318, EC 2.4.1.214). Catalysed by glycoprotein 3-alpha-L-fucosyltransferase: 11443440.
  (GlcNAc)3 (LFuc)1 (Man)3 (Asn)1 => (GlcNAc)3 (LFuc)2 (Man)3. GDP-L-fucose + G10770 <=> GDP + G05477 (R11318, EC 2.4.1.214). Catalysed by glycoprotein 3-alpha-L-fucosyltransferase: 11443440.
  UDP-N-acetyl-D-glucosamine + N-Acetyl-D-glucosaminyldiphosphodolichol <=> UDP + N,N'-Chitobiosyldiphosphodolichol (R05970, EC 2.4.1.141). Catalysed by beta-1,4-N-acetylglucosaminyltransferase: 11429491, 25490289; beta-1,4-N-acetylglucosaminyltransferase: 11432518.
  GDP-D-mannose + N,N'-Chitobiosyldiphosphodolichol <=> GDP + G00003 (R05972, EC 2.4.1.142). Catalysed by beta-1,4-mannosyltransferase: 11416406.
  GDP-D-mannose + G00003 <=> GDP + G00004 (R05973, EC 2.4.1.132). Catalysed by alpha-1,3/alpha-1,6-mannosyltransferase: 11420245.
  G00005 + GDP-D-mannose <=> G10526 + GDP (R06127, EC 2.4.1.131). Catalysed by alpha-1,2-mannosyltransferase: 25500706.
  G10526 + GDP-D-mannose <=> G00006 + GDP (R06128, EC 2.4.1.131). Catalysed by alpha-1,2-mannosyltransferase: 25500706.
  GDP-D-mannose + G00004 <=> GDP + G00005 (R06238, EC 2.4.1.257). Catalysed by alpha-1,3/alpha-1,6-mannosyltransferase: 11420245.
  Dolichyl phosphate D-mannose + G00006 <=> Dolichyl phosphate + G10595 (R06258, EC 2.4.1.258). Catalysed by alpha-1,3-mannosyltransferase: 11434786.
  Dolichyl phosphate D-mannose + G10596 <=> Dolichyl phosphate + G10597 (R06260, EC 2.4.1.260). Catalysed by alpha-1,6-mannosyltransferase: 25500106.
  Dolichyl phosphate D-mannose + G10597 <=> Dolichyl phosphate + G00007 (R06261, EC 2.4.1.261). Catalysed by alpha-1,2-mannosyltransferase: 11406853.

Interactions and regulation (reference wiring, genes placed by orthology):
  11438869 [MAN1B] is linked to 11438644 [MAN1A_C]/120575730 [MAN1A_C]/25491240 [MAN1A_C] (relation type not given).
  11438644 [MAN1A_C]/120575730 [MAN1A_C]/25491240 [MAN1A_C] is linked to 11428168 [MGAT1] (relation type not given).
  11428168 [MGAT1] is linked to 11439146 [MAN2] (relation type not given).
  11439146 [MAN2] is linked to 25483041 [MGAT2] (relation type not given).
  25483041 [MGAT2] is linked to 11424626 [XYLT] (relation type not given).
  11424626 [XYLT] is linked to 11443440 [glycoprotein 3-alpha-L-fucosyltransferase] (relation type not given).
  11443440 [glycoprotein 3-alpha-L-fucosyltransferase] is linked to 11416072 [GALT1] and 11444497 [HEXA_B]/25485726 [HEXA_B]/25497697 [HEXA_B] (relation type not given).
  11416072 [GALT1] is linked to 25484992 [FUT13] (relation type not given).
  25484992 [FUT13] is linked to 11444497 [HEXA_B]/25485726 [HEXA_B]/25497697 [HEXA_B] (relation type not given).

Other genes on the map:
  11416072: beta-1,3-galactosyltransferase GALT1 [K14413; EC 2.4.1.-]
  25484992: alpha-(1,4)-fucosyltransferase [K14412; EC 2.4.1.65]
  11444497: beta-hexosaminidase 2 [K12373; EC 3.2.1.52]
  25485726: beta-hexosaminidase 1 [K12373; EC 3.2.1.52]
  25497697: beta-hexosaminidase 1 [K12373; EC 3.2.1.52]

Modules complete in this genome:
  N-glycosylation by oligosaccharyltransferase (M00072)
